L-leucine biosynthesis in Bradyrhizobium centrolobii

Class: Amino-acid biosynthesis. Proteins placed by automatic annotation (unreviewed entries).

Sub-pathway: L-leucine from 3-methyl-2-oxobutanoate
Step 1 of 4: 2-isopropylmalate synthase (EC 2.3.3.13). Genes: leuA (AYJ54_24450, A0A176YDU6)
  3-methyl-2-oxobutanoate + acetyl-CoA + H2O = (2S)-2-isopropylmalate + CoA + H(+) [RHEA:21524]
Step 2 of 4: 3-isopropylmalate dehydratase (EC 4.2.1.33). Genes: leuC (AYJ54_30245, A0A176Y903), leuD (AYJ54_30210, A0A176YBA2), AYJ54_14085 (A0A176YMZ7), AYJ54_14335 (A0A176YPB7), leuC (AYJ54_14340, A0A176YQ60), AYJ54_14090 (A0A176YQB5), AYJ54_11185 (A0A176YRF9), leuC (AYJ54_11190, A0A176YSE9)
  (2R,3S)-3-isopropylmalate = (2S)-2-isopropylmalate [RHEA:32287]
Step 3 of 4: 3-isopropylmalate dehydrogenase (EC 1.1.1.85). Genes: leuB (AYJ54_30165, A0A176YBR3), leuB (AYJ54_14330, A0A176YQT7), leuB (AYJ54_11180, A0A176YSD5)
  (2R,3S)-3-isopropylmalate + NAD(+) = 4-methyl-2-oxopentanoate + CO2 + NADH [RHEA:32271]
Step 4 of 4: branched-chain-amino-acid transaminase (EC 2.6.1.42). Genes: AYJ54_21775 (A0A176YGE9)
  L-isoleucine + 2-oxoglutarate = (S)-3-methyl-2-oxopentanoate + L-glutamate [RHEA:24801]
  L-leucine + 2-oxoglutarate = 4-methyl-2-oxopentanoate + L-glutamate [RHEA:18321]
  L-valine + 2-oxoglutarate = 3-methyl-2-oxobutanoate + L-glutamate [RHEA:24813]
Step 4 of 4: branched-chain-amino-acid transaminase (EC 2.6.1.42). Genes: ilvE (AYJ54_21770, A0A176YFI6)
  L-valine + 2-oxoglutarate = 3-methyl-2-oxobutanoate + L-glutamate [RHEA:24813]
  L-isoleucine + 2-oxoglutarate = (S)-3-methyl-2-oxopentanoate + L-glutamate [RHEA:24801]
  L-leucine + 2-oxoglutarate = 4-methyl-2-oxopentanoate + L-glutamate [RHEA:18321]
